# Cationic antimicrobial peptide (CAMP) resistance - Brucella vulpis
KEGG pathway bvl01503
Organism: Brucella vulpis (Prokaryotes > Bacteria > Alphaproteobacteria > Brucella)
Projected from a reference pathway through KEGG orthologs, so not all of it need apply to this organism.
Class: Human Diseases > Drug resistance: antimicrobial

[Interactions and regulation (reference wiring, genes placed by orthology)]
BF3285c1_1901 [acrA]/BF3285c1_0390 [acrA] binds BF3285c1_1900 [acrB]/BF3285c1_0389 [acrB].
The complex of BF3285c1_1901 [acrA]/BF3285c1_0390 [acrA] + BF3285c1_1900 [acrB]/BF3285c1_0389 [acrB] binds BF3285c1_1731 [tolC].
lpxA activates KDO2-lipid A.

[Genes]
BF3285c1_0633: hypothetical protein [K03760; EC 2.7.8.43]
BF3285c1_1705: N-acetylmuramoyl-L-alanine amidase, family 3 [K01448; EC 3.5.1.28]
BF3285c1_0142: peptidase Do [K04771; EC 3.4.21.107]
BF3285c1_2204: serine protease [K04771; EC 3.4.21.107]
BF3285c1_1901: transporter [K03585]
BF3285c1_0390: RND family efflux transporter MFP subunit [K03585]
BF3285c1_1900: hydrophobe/amphiphile efflux-1 family protein [K18138]
BF3285c1_0389: hydrophobe/amphiphile efflux-1 family protein [K18138]
BF3285c1_1731: outer membrane efflux family protein [K12340]
lpxA (BF3285c1_1963): UDP-N-acetylglucosamine acyltransferase [K00677; EC 2.3.1.129]
BF3285c2_0117: hypothetical protein [K14205; EC 2.3.2.3]
